EMBL GEMs Rhodoferax ferrireducens T118 DSM 15236: Exchange and demand reactions
Organism: Rhodoferax ferrireducens T118 DSM 15236
158 reactions.

Boundary reactions, extracellular space, both ways: D-Glucose; H2O; 2-Dehydro-D-gluconate; H+; 2-Phosphoglycolate; L-Leucine; 3 Hydroxyphenylacetic acid; 3-Methylbutanoic acid; 4-Hydroxybenzoate; L-Alanine; Chloride; L-alanine-D-glutamate-meso-2,6-diaminoheptanedioate-D-alanine; Acetaldehyde; Acetate; Phosphate; Ammonium; 2-Oxoglutarate; L-Malate; D-Alanyl-D-alanine; D-Alanine; L-Glutamine; Glycine; L-Threonine; L-Arginine; Maltose; Amylose (n=300 repeat units, alpha-1,4-glc); N-Acetyl-D-glucosamine(anhydrous)N-Acetylmuramic acid; D Arabinose; Fe3+; L-Lysine; Ornithine; L-Aspartate; Potassium; Cellobiose; Methanol; Butanesulfonate; Butyrate (n-C4:0); Benzoate; Calcium; 1,5-Diaminopentane; Citrate; Magnesium; Mn2+; Co2+; Zinc; Succinate; Formate; Cold adapted KDO(2)-lipid (A); Oxalate; CO2; Coniferol; Cytosine; Cu2+; Cyanate; O2; L-Glutamate; Decanoate (n-C10:0); Dodecanoate (n-C12:0); 2-Dehydro-3-deoxy-D-gluconate; Dimethyl sulfide; Dimethyl sulfoxide; Anode (oxidized); Anode (reduced); Outer Membrane Cytochrome c type oxidized (high potential); Outer Membrane Cytochrome c reduced (high potential); D-Galacturonate; Hexadecanoate (n-C16:0); Hexadecenoate (n-C16:1); Octadecanoate (n-C18:0); Octadecenoate (n-C18:1); Tetradecanoate (n-C14:0); Ethanolamine; Ethanesulfonate; Ethanol; H2; Fe2+; Enterochelin; Fe-enterobactin; Formamide; D-Fructose; Fumarate; Sn-Glycero-3-phosphocholine; Sn-Glycero-3-phospho-1-inositol; Glycerophosphoserine; D-Galactose; D-Galactonate; D Galactarate; D-Galactarate; Reduced glutathione; D-Glucuronate; Glycerol 3-phosphate; Glycine betaine; Glycerol 2-phosphate; Glycogen (n=1500 repeat units) (glc alpha 1,4/6 glc); Glycerol; 4-Amino-4-deoxy-L-arabinose modified core oligosaccharide lipid A (G. metallireducens, variant 1); Oxidized glutathione; Hydrogen peroxide; Guanine; Hydrogen sulfide; 3-hydroxycinnamic acid; 4-Hydroxyphenylacetate; Hypoxanthine; Taurine; Isobutyrate; L-Isoleucine; Indole; Myo-Inositol; Isethionic acid; KDO(2)-lipid IV(A); Lactose; KDO(2)-lipid (A); D-Malate; Maltoheptaose; Melibiose; L-Methionine; Molybdate; Methanesulfonate; Nitrous oxide; Nitrite; Nitrate; Nitric oxide; Oxaloacetate; Undecaprenyl diphosphate galactose-rhamnose-mannose-abequose-acetyl; Octanoate (n-C8:0); Orotate; Phenylacetic acid; Phthiocerol dimycocerosate A (Mtb); Propionate (n-C3:0); L-Prolinylglycine; Putrescine; Pyridoxine; Pyruvate; Sulfate; Urate; L-Valine; Raffinose; Spermidine; D-Ribose; Salmochelin-S4-Fe-III; Salmochelin-S4; Sulfite; Sulfur; Sulfoacetate; L-tartrate; Toluene; Trehalose; Thiosulfate; Tetradecenoate (n-C14:1); Uracil.
Boundary reactions, extracellular space, both ways: Xanthosine; D-Xylose.
Boundary reactions, cytosol, leaves the system: 2-Octaprenyl-6-hydroxyphenol; 4-Hydroxy-benzyl alcohol; 5'-deoxyribose; Bis-molybdopterin guanine dinucleotide; Heme O; Lipoate (protein bound).